L-homocysteine biosynthesis in Thermomonas carbonis

Class: Amino-acid biosynthesis. Proteins placed by automatic annotation (unreviewed entries).

Sub-pathway: L-homocysteine from S-adenosyl-L-homocysteine
Step 1 of 1: adenosylhomocysteinase (EC 3.13.2.1). Genes: ahcY (H9L16_01965, A0A7G9SRF1)
  S-adenosyl-L-homocysteine + H2O = L-homocysteine + adenosine [RHEA:21708]
